A KEGG organism pathway
Organism: Pecten maximus (king scallop) (Eukaryotes > Animals > other Protostomes > Mollusks)
The steps and any description are KEGG's general ones. This genome's genes are matched to them by orthology.

[Reactions]
3-Methyl-2-oxobutanoic acid => L-Valine. L-Valine + 2-Oxoglutarate <=> 3-Methyl-2-oxobutanoic acid + L-Glutamate (R01214, EC 2.6.1.42). Catalysed by branched-chain amino acid aminotransferase: 117336128, 117336457.
(S)-3-Methyl-2-oxopentanoic acid => L-Isoleucine. L-Isoleucine + 2-Oxoglutarate <=> (S)-3-Methyl-2-oxopentanoic acid + L-Glutamate (R02199, EC 2.6.1.42). Catalysed by branched-chain amino acid aminotransferase: 117336128, 117336457.
L-Threonine => 2-Oxobutanoate. L-Threonine <=> 2-Oxobutanoate + Ammonia (R00996, EC 4.3.1.19). Catalysed by threonine dehydratase: 117324987; L-serine/L-threonine ammonia-lyase: 117332766, 117332767, 117320528.
L-Leucine <=> 4-Methyl-2-oxopentanoate. L-Leucine + 2-Oxoglutarate <=> 4-Methyl-2-oxopentanoate + L-Glutamate (R01090, EC 2.6.1.42). Catalysed by branched-chain amino acid aminotransferase: 117336128, 117336457.

[Compounds on the reference map, across all species]
Pyruvate; Acetyl-CoA; 2-Oxobutanoate; L-Leucine; 3-Methyl-2-oxobutanoic acid; L-Valine; L-Threonine; 4-Methyl-2-oxopentanoate; L-Isoleucine; (S)-3-Methyl-2-oxopentanoic acid; 2-Methylmaleate; alpha-Isopropylmalate; (R)-2-Methylmalate; 2-Isopropylmaleate; 3-Hydroxy-3-methyl-2-oxobutanoic acid; (2S)-2-Isopropyl-3-oxosuccinate; (R)-2,3-Dihydroxy-3-methylbutanoate; (2R,3S)-3-Isopropylmalate; (S)-2-Aceto-2-hydroxybutanoate; (R)-2,3-Dihydroxy-3-methylpentanoate; (S)-2-Acetolactate; D-erythro-3-Methylmalate; (R)-3-Hydroxy-3-methyl-2-oxopentanoate

This pathway is Valine, leucine and isoleucine biosynthesis - Pecten maximus (king scallop).
KEGG pathway pmax00290
Class: Metabolism > Amino acid metabolism

[Related pathways]
Glycine, serine and threonine metabolism; Valine, leucine and isoleucine degradation; Pyruvate metabolism
